Organism: Camponotus floridanus. Proteins placed by automatic annotation (unreviewed entries).

Other members. Genes: EAG_11280 (E2A0T5)

Pathway: menaquinone biosynthesis (quinol/quinone metabolism) in Camponotus floridanus.
